MapMan bin: DNA damage response > nucleotide excision repair (NER) > transcription-coupled nucleotide excision repair (TC-NER) > DNA repair protein (CSB/ERCC6)
Species: Brassica oleracea
Database: MapMan bin assignment (PLAZA 5.0)
Identifier: 14.6.2.2
Parent bin: DNA damage response > nucleotide excision repair (NER) > transcription-coupled nucleotide excision repair (TC-NER)

Genes assigned to this bin (1):
- BolC7t46109H
